Organism: Cenchrus purpureus
Source: MapMan bin assignment (PLAZA 5.0)

Genes assigned to this bin (3):
- GWHGAORA016128
- GWHGAORA026267
- GWHGAORA059128

MapMan bin: Vesicle trafficking > endocytic trafficking > Retromer-mediated protein recycling > Retromer complex > component VPS29
Identifier: 22.4.2.1.2
Parent bin: Vesicle trafficking > endocytic trafficking > Retromer-mediated protein recycling > Retromer complex
